Ascorbate and aldarate metabolism in Mycobacterium intracellulare MOTT-64
Subsystem of Path2Models BMID000000140280, a genome-scale metabolic model of Mycobacterium intracellulare MOTT-64. It holds 1 reaction and 1 gene.
The model assigns no subsystems; reactions are grouped by the KEGG pathway of their KEGG reaction, so a group may be only a fragment of its pathway. Arrows are two-way because the pipeline did not curate directions.

1. UDP-glucose:NAD+ 6-oxidoreductase (MNXR24865_i), EC 1.1.1.22
   H2O + UDP-D-glucose(2-) + 2 NAD(+) <-> 3 H(+) + 2 NADH(2-) + UDP-alpha-D-glucuronate(3-)  (intracellular)
   Genes: OCQ_RS23550
   KEGG R00286